A KEGG organism pathway
Organism: Astur gentilis (Northern goshawk) (Eukaryotes > Animals > Birds > Accipitriformes)
Derived from the reference map by orthology, which does not show that the pathway is active here.
Only part of this genome's gene assignments is listed here.

[Reaction sequence 1]
1. (25S)-3alpha,7alpha,12alpha-Trihydroxy-5beta-cholestan-26-oyl-CoA => (24E)-3alpha,7alpha,12alpha-Trihydroxy-5beta-cholest-24-enoyl-CoA. (25S)-3alpha,7alpha,12alpha-Trihydroxy-5beta-cholestan-26-oyl-CoA + Acceptor <=> (24E)-3alpha,7alpha,12alpha-Trihydroxy-5beta-cholest-24-enoyl-CoA + Reduced acceptor (R08735, EC 1.17.99.3). Catalysed by 3alpha,7alpha,12alpha-trihydroxy-5beta-cholestanoyl-CoA 24-hydroxylase: ACOX2 (126049759).
2. (24E)-3alpha,7alpha,12alpha-Trihydroxy-5beta-cholest-24-enoyl-CoA => (24R,25R)-3alpha,7alpha,12alpha,24-Tetrahydroxy-5beta-cholestanoyl-CoA. (24R,25R)-3alpha,7alpha,12alpha,24-Tetrahydroxy-5beta-cholestanoyl-CoA <=> (24E)-3alpha,7alpha,12alpha-Trihydroxy-5beta-cholest-24-enoyl-CoA + H2O (R04813, EC 4.2.1.107). Catalysed by (3R)-3-hydroxyacyl-CoA dehydrogenase / 3a,7a,12a-trihydroxy-5b-cholest-24-enoyl-CoA hydratase / enoyl-CoA hydratase 2: HSD17B4 (126036470).
3. (24R,25R)-3alpha,7alpha,12alpha,24-Tetrahydroxy-5beta-cholestanoyl-CoA => 3alpha,7alpha,12alpha-Trihydroxy-5beta-24-oxocholestanoyl-CoA. (24R,25R)-3alpha,7alpha,12alpha,24-Tetrahydroxy-5beta-cholestanoyl-CoA + NAD+ <=> 3alpha,7alpha,12alpha-Trihydroxy-5beta-24-oxocholestanoyl-CoA + NADH + H+ (R04812, EC 1.1.1.-). Catalysed by (3R)-3-hydroxyacyl-CoA dehydrogenase / 3a,7a,12a-trihydroxy-5b-cholest-24-enoyl-CoA hydratase / enoyl-CoA hydratase 2: HSD17B4.
4. 3alpha,7alpha,12alpha-Trihydroxy-5beta-24-oxocholestanoyl-CoA => Choloyl-CoA. Propanoyl-CoA + Choloyl-CoA <=> CoA + 3alpha,7alpha,12alpha-Trihydroxy-5beta-24-oxocholestanoyl-CoA (R03719, EC 2.3.1.176). Catalysed by sterol carrier protein 2: SCP2 (126042301).
5. New starting compound: (25S)-3alpha,7alpha-Dihydroxy-5beta-cholestanoyl-CoA => (24E)-3alpha,7alpha-Dihydroxy-5beta-cholest-24-enoyl-CoA. (25S)-3alpha,7alpha-Dihydroxy-5beta-cholestanoyl-CoA + Acceptor <=> (24E)-3alpha,7alpha-Dihydroxy-5beta-cholest-24-enoyl-CoA + Reduced acceptor (R08740, EC 1.17.99.3). Catalysed by 3alpha,7alpha,12alpha-trihydroxy-5beta-cholestanoyl-CoA 24-hydroxylase: ACOX2.
6. (24E)-3alpha,7alpha-Dihydroxy-5beta-cholest-24-enoyl-CoA => (24R,25R)-3alpha,7alpha,24-Trihydroxy-5beta-cholestanoyl-CoA. (24E)-3alpha,7alpha-Dihydroxy-5beta-cholest-24-enoyl-CoA + H2O <=> (24R,25R)-3alpha,7alpha,24-Trihydroxy-5beta-cholestanoyl-CoA (R04809, EC 4.2.1.107). Catalysed by (3R)-3-hydroxyacyl-CoA dehydrogenase / 3a,7a,12a-trihydroxy-5b-cholest-24-enoyl-CoA hydratase / enoyl-CoA hydratase 2: HSD17B4.
7. (24R,25R)-3alpha,7alpha,24-Trihydroxy-5beta-cholestanoyl-CoA => 3alpha,7alpha-Dihydroxy-5beta-24-oxocholestanoyl-CoA. (24R,25R)-3alpha,7alpha,24-Trihydroxy-5beta-cholestanoyl-CoA + NAD+ <=> 3alpha,7alpha-Dihydroxy-5beta-24-oxocholestanoyl-CoA + NADH + H+ (R04810, EC 1.1.1.-). Catalysed by (3R)-3-hydroxyacyl-CoA dehydrogenase / 3a,7a,12a-trihydroxy-5b-cholest-24-enoyl-CoA hydratase / enoyl-CoA hydratase 2: HSD17B4.
8. 3alpha,7alpha-Dihydroxy-5beta-24-oxocholestanoyl-CoA => Chenodeoxycholoyl-CoA. Propanoyl-CoA + Chenodeoxycholoyl-CoA <=> CoA + 3alpha,7alpha-Dihydroxy-5beta-24-oxocholestanoyl-CoA (R04811, EC 2.3.1.176). Catalysed by sterol carrier protein 2: SCP2.

[Reaction sequence 2 (genes listed for only part of it)]
1. Cholesterol => 7alpha-Hydroxycholesterol. Cholesterol + Oxygen + [Reduced NADPH---hemoprotein reductase] <=> 7alpha-Hydroxycholesterol + [Oxidized NADPH---hemoprotein reductase] + H2O (R01463, EC 1.14.14.23). Catalysed by cholesterol 7alpha-monooxygenase: CYP7A1 (126047246).
2. 7alpha-Hydroxycholesterol => 7alpha-Hydroxycholest-4-en-3-one. Reaction R04263.
3. 7alpha-Hydroxycholest-4-en-3-one => 4-Cholesten-7alpha,12alpha-diol-3-one. 7alpha-Hydroxycholest-4-en-3-one + [Reduced NADPH---hemoprotein reductase] + Oxygen <=> 4-Cholesten-7alpha,12alpha-diol-3-one + [Oxidized NADPH---hemoprotein reductase] + H2O (R04826, EC 1.14.14.139). Catalysed by sterol 12-alpha-hydroxylase: CYP8B1 (126037987).
4. 4-Cholesten-7alpha,12alpha-diol-3-one => 7alpha,12alpha-Dihydroxy-5beta-cholestan-3-one. 7alpha,12alpha-Dihydroxy-5beta-cholestan-3-one + NADP+ <=> 4-Cholesten-7alpha,12alpha-diol-3-one + NADPH + H+ (R04823, EC 1.3.1.3). Catalysed by 3-oxo-5-beta-steroid 4-dehydrogenase: AKR1D1 (126047868).
5. 7alpha,12alpha-Dihydroxy-5beta-cholestan-3-one => 3alpha,7alpha,12alpha-Trihydroxy-5beta-cholestane. Reaction R04824 or R04825.
6. 3alpha,7alpha,12alpha-Trihydroxy-5beta-cholestane => 3alpha,7alpha,12alpha,26-Tetrahydroxy-5beta-cholestane. 3alpha,7alpha,12alpha-Trihydroxy-5beta-cholestane + Oxygen + 2 H+ + 2 Reduced adrenal ferredoxin <=> 3alpha,7alpha,12alpha,26-Tetrahydroxy-5beta-cholestane + H2O + 2 Oxidized adrenal ferredoxin (R04807, EC 1.14.15.15). Catalysed by cholestanetriol 26-monooxygenase: CYP27A1 (126044548).
7. 3alpha,7alpha,12alpha,26-Tetrahydroxy-5beta-cholestane <=> 3alpha,7alpha,12alpha-Trihydroxy-5beta-cholestan-26-al (R08759, EC 1.14.15.15). Catalysed by cholestanetriol 26-monooxygenase: CYP27A1.
8. 3alpha,7alpha,12alpha-Trihydroxy-5beta-cholestan-26-al => 3alpha,7alpha,12alpha-Trihydroxy-5beta-cholestanoate. 3alpha,7alpha,12alpha-Trihydroxy-5beta-cholestan-26-al + Oxygen + 2 H+ + 2 Reduced adrenal ferredoxin <=> 3alpha,7alpha,12alpha-Trihydroxy-5beta-cholestanoate + H2O + 2 Oxidized adrenal ferredoxin (R08761, EC 1.14.15.15). Catalysed by cholestanetriol 26-monooxygenase: CYP27A1.
9. 3alpha,7alpha,12alpha-Trihydroxy-5beta-cholestanoate => (25R)-3alpha,7alpha,12alpha-Trihydroxy-5beta-cholestan-26-oyl-CoA. Reaction R08733.
10. (25R)-3alpha,7alpha,12alpha-Trihydroxy-5beta-cholestan-26-oyl-CoA <=> (25S)-3alpha,7alpha,12alpha-Trihydroxy-5beta-cholestan-26-oyl-CoA (R08734, EC 5.1.99.4). Catalysed by alpha-methylacyl-CoA racemase: AMACR (126036202).
11. (25S)-3alpha,7alpha,12alpha-Trihydroxy-5beta-cholestan-26-oyl-CoA => (24E)-3alpha,7alpha,12alpha-Trihydroxy-5beta-cholest-24-enoyl-CoA. Reaction R08735 (ACOX2), as in step 1 of reaction sequence 1.
12. (24E)-3alpha,7alpha,12alpha-Trihydroxy-5beta-cholest-24-enoyl-CoA => (24R,25R)-3alpha,7alpha,12alpha,24-Tetrahydroxy-5beta-cholestanoyl-CoA. Reaction R04813 (HSD17B4), as in step 2 of reaction sequence 1.
13. (24R,25R)-3alpha,7alpha,12alpha,24-Tetrahydroxy-5beta-cholestanoyl-CoA => 3alpha,7alpha,12alpha-Trihydroxy-5beta-24-oxocholestanoyl-CoA. Reaction R04812 (HSD17B4), as in step 3 of reaction sequence 1.
14. 3alpha,7alpha,12alpha-Trihydroxy-5beta-24-oxocholestanoyl-CoA => Choloyl-CoA. Reaction R03719 (SCP2), as in step 4 of reaction sequence 1.
15. Choloyl-CoA => Cholic acid. Choloyl-CoA + H2O <=> Cholic acid + CoA (R07296, EC 3.1.2.27). Catalysed by bile acid-CoA:amino acid N-acyltransferase: 126046987; acyl-CoA thioesterase 8: ACOT8 (126045394).
16. From the product of step 2: 7alpha-Hydroxycholest-4-en-3-one => 7alpha-Hydroxy-5beta-cholestan-3-one. 7alpha-Hydroxy-5beta-cholestan-3-one + NADP+ <=> 7alpha-Hydroxycholest-4-en-3-one + NADPH + H+ (R04817, EC 1.3.1.3). Catalysed by 3-oxo-5-beta-steroid 4-dehydrogenase: AKR1D1.
17. 7alpha-Hydroxy-5beta-cholestan-3-one => 3alpha,7alpha-Dihydroxy-5beta-cholestane. Reaction R04818 or R04819.
18. 3alpha,7alpha-Dihydroxy-5beta-cholestane => 3alpha,7alpha,26-Trihydroxy-5beta-cholestane. 3alpha,7alpha-Dihydroxy-5beta-cholestane + Oxygen + 2 H+ + 2 Reduced adrenal ferredoxin <=> 3alpha,7alpha,26-Trihydroxy-5beta-cholestane + H2O + 2 Oxidized adrenal ferredoxin (R04806, EC 1.14.15.15). Catalysed by cholestanetriol 26-monooxygenase: CYP27A1.
19. 3alpha,7alpha,26-Trihydroxy-5beta-cholestane <=> 3alpha,7alpha-Dihydroxy-5beta-cholestan-26-al (R08758, EC 1.14.15.15). Catalysed by cholestanetriol 26-monooxygenase: CYP27A1.
20. 3alpha,7alpha-Dihydroxy-5beta-cholestan-26-al => 3alpha,7alpha-Dihydroxy-5beta-cholestanate. 3alpha,7alpha-Dihydroxy-5beta-cholestan-26-al + Oxygen + 2 H+ + 2 Reduced adrenal ferredoxin <=> 3alpha,7alpha-Dihydroxy-5beta-cholestanate + H2O + 2 Oxidized adrenal ferredoxin (R08760, EC 1.14.15.15). Catalysed by cholestanetriol 26-monooxygenase: CYP27A1.
21. 3alpha,7alpha-Dihydroxy-5beta-cholestanate => (25R)-3alpha,7alpha-Dihydroxy-5beta-cholestanoyl-CoA. Reaction R08738.
22. (25R)-3alpha,7alpha-Dihydroxy-5beta-cholestanoyl-CoA <=> (25S)-3alpha,7alpha-Dihydroxy-5beta-cholestanoyl-CoA (R08739, EC 5.1.99.4). Catalysed by alpha-methylacyl-CoA racemase: AMACR.
23. (25S)-3alpha,7alpha-Dihydroxy-5beta-cholestanoyl-CoA => (24E)-3alpha,7alpha-Dihydroxy-5beta-cholest-24-enoyl-CoA. Reaction R08740 (ACOX2), as in step 5 of reaction sequence 1.
24. (24E)-3alpha,7alpha-Dihydroxy-5beta-cholest-24-enoyl-CoA => (24R,25R)-3alpha,7alpha,24-Trihydroxy-5beta-cholestanoyl-CoA. Reaction R04809 (HSD17B4), as in step 6 of reaction sequence 1.
25. (24R,25R)-3alpha,7alpha,24-Trihydroxy-5beta-cholestanoyl-CoA => 3alpha,7alpha-Dihydroxy-5beta-24-oxocholestanoyl-CoA. Reaction R04810 (HSD17B4), as in step 7 of reaction sequence 1.
26. 3alpha,7alpha-Dihydroxy-5beta-24-oxocholestanoyl-CoA => Chenodeoxycholoyl-CoA. Reaction R04811 (SCP2), as in step 8 of reaction sequence 1.
27. Chenodeoxycholoyl-CoA => Chenodeoxycholate. Chenodeoxycholate + CoA <=> Chenodeoxycholoyl-CoA + H2O (R03974, EC 3.1.2.27). Catalysed by bile acid-CoA:amino acid N-acyltransferase: 126046987; acyl-CoA thioesterase 8: ACOT8.

[Reaction sequence 3 (genes listed for only part of it)]
1. Cholic acid => Choloyl-CoA. Reaction R02794.
2. Choloyl-CoA => Taurocholate. Choloyl-CoA + Taurine <=> CoA + Taurocholate (R03720, EC 2.3.1.65). Catalysed by bile acid-CoA:amino acid N-acyltransferase: 126046987.
3. From the product of step 1: Choloyl-CoA => Glycocholate. Choloyl-CoA + Glycine <=> CoA + Glycocholate (R03718, EC 2.3.1.65). Catalysed by bile acid-CoA:amino acid N-acyltransferase: 126046987.

[Further reactions]
* Cholesterol => Cerebrosterol. Cholesterol + [Reduced NADPH---hemoprotein reductase] + Oxygen <=> Cerebrosterol + [Oxidized NADPH---hemoprotein reductase] + H2O (R07207, EC 1.14.14.25). Catalysed by cholesterol 24-hydroxylase: CYP46A1 (126050700).
* Cerebrosterol => (24S)-Cholest-5-ene-3beta,7alpha,24-triol. Cerebrosterol + [Reduced NADPH---hemoprotein reductase] + Oxygen <=> (24S)-Cholest-5-ene-3beta,7alpha,24-triol + [Oxidized NADPH---hemoprotein reductase] + H2O (R07208, EC 1.14.14.26). Catalysed by 24-hydroxycholesterol 7alpha-hydroxylase: CYP39A1 (126046299).
* Cholesterol => 25-Hydroxycholesterol. Cholesterol + Reduced acceptor + Oxygen <=> 25-Hydroxycholesterol + Acceptor + H2O (R07218, EC 1.14.99.38). Catalysed by cholesterol 25-hydroxylase: CH25H (126043002).
* 25-Hydroxycholesterol => Cholest-5-ene-3beta,7alpha,25-triol. 25-Hydroxycholesterol + [Reduced NADPH---hemoprotein reductase] + Oxygen <=> Cholest-5-ene-3beta,7alpha,25-triol + [Oxidized NADPH---hemoprotein reductase] + H2O (R07209, EC 1.14.14.29). Catalysed by 25/26-hydroxycholesterol 7alpha-hydroxylase: CYP7B1 (126050177).
* Cholesterol => Cholest-5-ene-3beta,26-diol. Cholesterol + Oxygen + 2 H+ + 2 Reduced adrenal ferredoxin <=> Cholest-5-ene-3beta,26-diol + H2O + 2 Oxidized adrenal ferredoxin (R08505, EC 1.14.15.15). Catalysed by cholestanetriol 26-monooxygenase: CYP27A1.
* Cholest-5-ene-3beta,26-diol => 7alpha,27-Dihydroxycholesterol. Cholest-5-ene-3beta,26-diol + [Reduced NADPH---hemoprotein reductase] + Oxygen <=> 7alpha,27-Dihydroxycholesterol + [Oxidized NADPH---hemoprotein reductase] + H2O (R07372, EC 1.14.14.23, 1.14.14.29). Catalysed by cholesterol 7alpha-monooxygenase: CYP7A1; 25/26-hydroxycholesterol 7alpha-hydroxylase: CYP7B1.
* 3beta-Hydroxy-5-cholestenoate => 3beta,7alpha-Dihydroxy-5-cholestenoate. 3beta-Hydroxy-5-cholestenoate + Oxygen + NADPH + H+ <=> 3beta,7alpha-Dihydroxy-5-cholestenoate + NADP+ + H2O (R08727, EC 1.14.14.29). Catalysed by 25/26-hydroxycholesterol 7alpha-hydroxylase: CYP7B1.
* 3alpha,7alpha-Dihydroxy-5beta-cholestane => 3alpha,7alpha,12alpha-Trihydroxy-5beta-cholestane. 3alpha,7alpha-Dihydroxy-5beta-cholestane + [Reduced NADPH---hemoprotein reductase] + Oxygen <=> 3alpha,7alpha,12alpha-Trihydroxy-5beta-cholestane + [Oxidized NADPH---hemoprotein reductase] + H2O (R07204, EC 1.14.14.139). Catalysed by sterol 12-alpha-hydroxylase: CYP8B1.
* Glycine + Chenodeoxycholoyl-CoA => Glycochenodeoxycholate. Chenodeoxycholoyl-CoA + Glycine <=> Glycochenodeoxycholate + CoA (R08744, EC 2.3.1.65). Catalysed by bile acid-CoA:amino acid N-acyltransferase: 126046987.
* Taurine + Chenodeoxycholoyl-CoA => Taurochenodeoxycholate. Chenodeoxycholoyl-CoA + Taurine <=> Taurochenodeoxycholate + CoA (R08745, EC 2.3.1.65). Catalysed by bile acid-CoA:amino acid N-acyltransferase: 126046987.

Name of this pathway: Primary bile acid biosynthesis - Astur gentilis (Northern goshawk)
KEGG pathway agen00120
Class: Metabolism > Lipid metabolism

[Modules complete in this genome]
* beta-Oxidation, peroxisome, tri/dihydroxycholestanoyl-CoA => choloyl/chenodeoxycholoyl-CoA (M00862)
